Pyruvate fermentation to lactate in Hydrogeniiclostridium mannosilyticum

Class: Fermentation. Proteins placed by automatic annotation (unreviewed entries).

Sub-pathway: (S)-lactate from pyruvate
Step 1 of 1: L-lactate dehydrogenase (EC 1.1.1.27). Genes: ldh (DPQ25_06650, A0A328UGR2)
  (S)-lactate + NAD(+) = pyruvate + NADH + H(+) [RHEA:23444]
